Vitamin B6 metabolism - Cobetia marina
KEGG pathway cmai00750
Organism: Cobetia marina (Prokaryotes > Bacteria > other Gammaproteobacteria > Cobetia)
Derived from the reference map by orthology, which does not show that the pathway is active here.
Class: Metabolism > Metabolism of cofactors and vitamins

## Pyridoxal phosphate biosynthesis, erythrose-4P => pyridoxal-P (module M00124, partly present)
1) D-Erythrose 4-phosphate <=> 4-Phospho-D-erythronate. Reaction R01825. No gene is listed for this step.
2) 4-Phospho-D-erythronate <=> 2-Oxo-3-hydroxy-4-phosphobutanoate. 4-Phospho-D-erythronate + NAD+ <=> 2-Oxo-3-hydroxy-4-phosphobutanoate + NADH + H+ (R04210, EC 1.1.1.290). Catalysed by erythronate-4-phosphate dehydrogenase: BFX80_03245.
3) 2-Oxo-3-hydroxy-4-phosphobutanoate <=> O-Phospho-4-hydroxy-L-threonine. O-Phospho-4-hydroxy-L-threonine + 2-Oxoglutarate <=> 2-Oxo-3-hydroxy-4-phosphobutanoate + L-Glutamate (R05085, EC 2.6.1.52). Catalysed by phosphoserine aminotransferase: BFX80_03825.
4) O-Phospho-4-hydroxy-L-threonine => 2-Amino-3-oxo-4-phosphonooxybutyrate. O-Phospho-4-hydroxy-L-threonine + NAD+ <=> 2-Amino-3-oxo-4-phosphonooxybutyrate + NADH + H+ (R05681, EC 1.1.1.262). Catalysed by 4-hydroxythreonine-4-phosphate dehydrogenase: BFX80_06505, BFX80_02160.
5) 2-Amino-3-oxo-4-phosphonooxybutyrate => 3-Amino-2-oxopropyl phosphate. 2-Amino-3-oxo-4-phosphonooxybutyrate <=> 3-Amino-2-oxopropyl phosphate + CO2 (R07406, EC 1.1.1.262). Catalysed by 4-hydroxythreonine-4-phosphate dehydrogenase: BFX80_06505, BFX80_02160.
6) 3-Amino-2-oxopropyl phosphate => Pyridoxine phosphate. 3-Amino-2-oxopropyl phosphate + 1-Deoxy-D-xylulose 5-phosphate <=> Pyridoxine phosphate + Orthophosphate + 2 H2O (R05838, EC 2.6.99.2). Catalysed by pyridoxine 5-phosphate synthase: BFX80_12505.
7) Pyridoxine phosphate => Pyridoxal phosphate. Pyridoxine phosphate + Oxygen <=> Hydrogen peroxide + Pyridoxal phosphate (R00278, EC 1.4.3.5). Catalysed by pyridoxamine 5'-phosphate oxidase: BFX80_09365.

## Further reactions
- O-Phospho-4-hydroxy-L-threonine => 4-Hydroxy-L-threonine. O-Phospho-4-hydroxy-L-threonine + H2O <=> 4-Hydroxy-L-threonine + Orthophosphate (R05086, EC 4.2.3.1). Catalysed by threonine synthase: BFX80_01325.
- Pyridoxine <=> Pyridoxal. Pyridoxine + Oxygen <=> Pyridoxal + Hydrogen peroxide (R01711, EC 1.4.3.5). Catalysed by pyridoxamine 5'-phosphate oxidase: BFX80_09365.
- Pyridoxamine phosphate => Pyridoxal phosphate. Pyridoxamine phosphate + H2O + Oxygen <=> Pyridoxal phosphate + Ammonia + Hydrogen peroxide (R00277, EC 1.4.3.5). Catalysed by pyridoxamine 5'-phosphate oxidase: BFX80_09365.
- Pyridoxamine <=> Pyridoxal. Pyridoxamine + H2O + Oxygen <=> Pyridoxal + Ammonia + Hydrogen peroxide (R01710, EC 1.4.3.5). Catalysed by pyridoxamine 5'-phosphate oxidase: BFX80_09365.
